Organism: Brassica napus
Source: MapMan bin assignment (PLAZA 5.0)

Genes assigned to this bin (10):
A01p22570, A01p32940, A03p42650, A05p16890, A05p26560, A08p11590, C01p28070, C01p42020, C03p52240, C05p41130

MapMan bin: Protein biosynthesis > ribosome biogenesis > large ribosomal subunit (LSU) > LSU proteome > component RPL27
Identifier: 17.1.2.1.27
Parent bin: Protein biosynthesis > ribosome biogenesis > large ribosomal subunit (LSU) > LSU proteome
